Lysosome - Symmachiella dynata
KEGG pathway sdyn04142
Organism: Symmachiella dynata (Prokaryotes > Bacteria > Planctomycetota > Symmachiella)
Genes are placed on KEGG's reference pathway by orthology. The organism may not use every step.
Class: Cellular Processes > Transport and catabolism

Lysosomes are membrane-delimited organelles in animal cells serving as the cell's main digestive compartment to which all sorts of macromolecules are delivered for degradation. They contain more than 40 hydrolases in an acidic environment (pH of about 5). After synthesis in the ER, lysosomal enzymes are decorated with mannose-6-phosphate residues, which are recognized by mannose-6-phosphate receptors in the trans-Golgi network. They are packaged into clathrin-coated vesicles and are transported to late endosomes. Substances for digestion are acquired by the lysosomes via a series of processes including endocytosis, phagocytosis, and autophagy.

## Genes
Mal52_15740: Arylsulfatase [K01134; EC 3.1.6.8]
atsA_15 (Mal52_18210): Arylsulfatase [K01134; EC 3.1.6.8]
atsA_17 (Mal52_20190): Arylsulfatase [K01134; EC 3.1.6.8]
atsA_22 (Mal52_28200): Arylsulfatase [K01134; EC 3.1.6.8]
nedA_2 (Mal52_33300): sialidase-1 [K01186; EC 3.2.1.18]
nedA_4 (Mal52_52720): Sialidase precursor [K01186; EC 3.2.1.18]
atsA_13 (Mal52_16600): N-sulfoglucosamine sulfohydrolase [K01565; EC 3.10.1.1]
atsA_21 (Mal52_25700): N-sulfoglucosamine sulfohydrolase [K01565; EC 3.10.1.1]
atsA_30 (Mal52_53080): N-sulfoglucosamine sulfohydrolase [K01565; EC 3.10.1.1]
chb (Mal52_44690): hexosaminidase [K12373; EC 3.2.1.52]
exo_I (Mal52_45040): hexosaminidase [K12373; EC 3.2.1.52]
